MapMan bin: Protein homeostasis > protein quality control > ER Quality Control (ERQC) machinery > BiP chaperone system
Species: Setaria italica
Database: MapMan bin assignment (PLAZA 5.0)
Identifier: 19.1.1.2
Parent bin: Protein homeostasis > protein quality control > ER Quality Control (ERQC) machinery
Child terms with annotated genes: Protein homeostasis > protein quality control > ER Quality Control (ERQC) machinery > BiP chaperone system > ERdj3B-BiP-SDF2 chaperone complex (7); Protein homeostasis > protein quality control > ER Quality Control (ERQC) machinery > BiP chaperone system > co-chaperone (ERdj3a) (1); Protein homeostasis > protein quality control > ER Quality Control (ERQC) machinery > BiP chaperone system > co-chaperone (P58/ERdj6) (1); Protein homeostasis > protein quality control > ER Quality Control (ERQC) machinery > BiP chaperone system > co-chaperone (ERdj7) (2); Protein homeostasis > protein quality control > ER Quality Control (ERQC) machinery > BiP chaperone system > nucleotide exchange factor (Grp170) (1); Protein homeostasis > protein quality control > ER Quality Control (ERQC) machinery > BiP chaperone system > nucleotide exchange factor (Sil1) (2)

Protein homeostasis > protein quality control > ER Quality Control (ERQC) machinery > BiP chaperone system > ERdj3B-BiP-SDF2 chaperone complex (7):
Seita.3G106000 Seita.3G106100 Seita.4G261100 Seita.5G159300 Seita.6G103900 Seita.6G162800 Seita.7G268700

Protein homeostasis > protein quality control > ER Quality Control (ERQC) machinery > BiP chaperone system > co-chaperone (ERdj3a) (1):
Seita.9G440100

Protein homeostasis > protein quality control > ER Quality Control (ERQC) machinery > BiP chaperone system > co-chaperone (P58/ERdj6) (1):
- Seita.5G471000

Protein homeostasis > protein quality control > ER Quality Control (ERQC) machinery > BiP chaperone system > co-chaperone (ERdj7) (2):
Seita.6G184400, Seita.3G273800

Protein homeostasis > protein quality control > ER Quality Control (ERQC) machinery > BiP chaperone system > nucleotide exchange factor (Grp170) (1):
Seita.1G293400

Protein homeostasis > protein quality control > ER Quality Control (ERQC) machinery > BiP chaperone system > nucleotide exchange factor (Sil1) (2):
- Seita.2G167500
- Seita.2G270600
